A KEGG organism pathway
Organism: Mollisia scopiformis (Eukaryotes > Fungi > Ascomycetes > Leotiomycetes)
The steps and any description are KEGG's general ones. This genome's genes are matched to them by orthology.

Genes:
* LY89DRAFT_623876: family 2 glycosyl hydrolase [K01190; EC 3.2.1.23]
* LY89DRAFT_692391: uncharacterized protein [K12373; EC 3.2.1.52]
* LY89DRAFT_696787: glycoside hydrolase [K12373; EC 3.2.1.52]
* LY89DRAFT_704365: uncharacterized protein [K01191; EC 3.2.1.24]
* LY89DRAFT_599037: putative beta-mannosidase [K01192; EC 3.2.1.25]
* LY89DRAFT_676618: putative beta-mannosidase B [K01192; EC 3.2.1.25]
* LY89DRAFT_682324: glycoside hydrolase family 2 protein [K01192; EC 3.2.1.25]
* LY89DRAFT_745602: beta-mannosidase precursor [K01192; EC 3.2.1.25]
* LY89DRAFT_572010: glycoside hydrolase family 29 protein [K01206; EC 3.2.1.51]
* LY89DRAFT_572208: glycoside hydrolase [K01206; EC 3.2.1.51]
* LY89DRAFT_683693: putative alpha-L-fucosidase [K01206; EC 3.2.1.51]
* LY89DRAFT_789144: uncharacterized protein [K15923; EC 3.2.1.51]

The pathway described above: Other glycan degradation - Mollisia scopiformis
KEGG pathway psco00511
Class: Metabolism > Glycan biosynthesis and metabolism
